UDP-alpha-D-xylose biosynthesis in Anopheles quadriannulatus

Class: Nucleotide-sugar biosynthesis. Proteins placed by automatic annotation (unreviewed entries).

Sub-pathway: UDP-alpha-D-xylose from UDP-alpha-D-glucuronate
Step 1 of 1: UDP-glucuronate decarboxylase (EC 4.1.1.35). Genes: AQUA008774 (A0A182XG14)
  UDP-alpha-D-glucuronate + H(+) = UDP-alpha-D-xylose + CO2 [RHEA:23916]
